Organism: Saccharomyces cerevisiae x Saccharomyces kudriavzevii VIN7. Proteins placed by automatic annotation (unreviewed entries).

Other members. Genes: VIN7_4635 (H0GNU1), VIN7_4906 (H0GPI2), VIN7_10055 (H0H1D1), VIN7_10324 (H0H1Z6)

Pathway: iron-sulfur cluster biosynthesis (cofactor biosynthesis) in Saccharomyces cerevisiae x Saccharomyces kudriavzevii VIN7.
